Pyruvate fermentation to lactate in Pullulanibacillus camelliae

Class: Fermentation. Proteins placed by automatic annotation (unreviewed entries).

Sub-pathway: (S)-lactate from pyruvate
Step 1 of 1: L-lactate dehydrogenase (EC 1.1.1.27). Genes: ldh2 (GCM10011391_14880, A0A8J2VP73)
  (S)-lactate + NAD(+) = pyruvate + NADH + H(+) [RHEA:23444]
